Organism: Jannaschia faecimaris. Proteins placed by automatic annotation (unreviewed entries).

Sub-pathway: CO(2) and NH(3) from urea (urease route)
Step 1 of 1: urease (EC 3.5.1.5). Genes: ureB (SAMN05444004_11068, A0A1H3S0U1), ureA (SAMN05444004_11067, A0A1H3S148), ureC (SAMN05444004_11072, A0A1H3S2G0)
  urea + 2 H2O + H(+) = hydrogencarbonate + 2 NH4(+) [RHEA:20557]

Pathway: urea degradation (nitrogen metabolism) in Jannaschia faecimaris.
